Pyridoxal 5'-phosphate salvage in Klebsiella terrigena

Class: Cofactor metabolism. Proteins placed by automatic annotation (unreviewed entries).

Sub-pathway: pyridoxal 5'-phosphate from pyridoxal
Step 1 of 1: pyridoxal kinase (EC 2.7.1.35). Genes: pdxY (NCTC9997_02854, A0A1V2BK22)
  pyridoxal + ATP = pyridoxal 5'-phosphate + ADP + H(+) [RHEA:10224]

Sub-pathway: pyridoxal 5'-phosphate from pyridoxine 5'-phosphate
Step 1 of 1: pyridoxal 5'-phosphate synthase (EC 1.4.3.5). Genes: pdxH (NCTC9997_02852, A0A485BIT8)
  pyridoxine 5'-phosphate + O2 = pyridoxal 5'-phosphate + H2O2 [RHEA:15149]
  pyridoxamine 5'-phosphate + O2 + H2O = pyridoxal 5'-phosphate + H2O2 + NH4(+) [RHEA:15817]
